# Protein biosynthesis > translation initiation > pre-initiation complex (PIC) > eIF3 mRNA-to-PIC binding complex > eIF3d component

Organism: Chondrus crispus
Source: MapMan bin assignment (Mercator4 X4, Ensembl Plants 39)

Genes assigned to this bin (1):
- CHC_T00008997001 (Translation initiation factor eIF3, subunit D)

Identifier: 17.3.1.6.4
Parent bin: Protein biosynthesis > translation initiation > pre-initiation complex (PIC) > eIF3 mRNA-to-PIC binding complex
